Photosynthesis > photophosphorylation > photosystem II > photosynthetic acclimation > non-photochemical quenching (NPQ) > qH-type antenna quenching > NPQ-regulatory protein (ROQH1)
Zea mays, MapMan bin assignment (PLAZA 5.0)

Identifier: 1.1.1.5.3.2.3
Parent bin: Photosynthesis > photophosphorylation > photosystem II > photosynthetic acclimation > non-photochemical quenching (NPQ) > qH-type antenna quenching

Genes assigned to this bin (4):
- LOC100381586 (NAD(P)-binding Rossmann-fold superfamily protein)
- LOC103651883 (uncharacterized LOC103651883)
- LOC109943421 (sanguinarine reductase)
- Zm00001eb046530
